One subsystem of EMBL GEMs Bibersteinia trehalosi USDA ARS USMARC 192, a genome-scale metabolic model of Bibersteinia trehalosi USDA ARS USMARC 192: 118 reactions and 72 genes.
The model file names no subsystems; reactions are grouped by the subsystem or pathway that their identifiers have in BiGG, VMH, KEGG or MetaCyc, so a group may be only a fragment of its pathway.

- 1,2-Diacyl-sn-glycerol (didodecanoyl, n-C12:0) [periplasm] => 1,2-Diacyl-sn-glycerol (didodecanoyl, n-C12:0) [cytosol]. 1,2 diacylglycerol transport via flipping (periplasm to cytoplasm, n-C12:0), no gene assigned.
- 1,2-Diacyl-sn-glycerol (ditetradecanoyl, n-C14:0) [periplasm] => 1,2-Diacyl-sn-glycerol (ditetradecanoyl, n-C14:0) [cytosol]. 1,2 diacylglycerol transport via flipping (periplasm to cytoplasm, n-C14:0), no gene assigned.
- 1,2-Diacyl-sn-glycerol (ditetradec-7-enoyl, n-C14:1) [periplasm] => 1,2-Diacyl-sn-glycerol (ditetradec-7-enoyl, n-C14:1) [cytosol]. 1,2 diacylglycerol transport via flipping (periplasm to cytoplasm, n-C14:1), no gene assigned.
- 1,2-Diacyl-sn-glycerol (dihexadecanoyl, n-C16:0) [periplasm] => 1,2-Diacyl-sn-glycerol (dihexadecanoyl, n-C16:0) [cytosol]. 1,2 diacylglycerol transport via flipping (periplasm to cytoplasm, n-C16:0), no gene assigned.
- 1,2-Diacyl-sn-glycerol (dihexadec-9-enoyl, n-C16:1) [periplasm] => 1,2-Diacyl-sn-glycerol (dihexadec-9-enoyl, n-C16:1) [cytosol]. 1,2 diacylglycerol transport via flipping (periplasm to cytoplasm, n-C16:1), no gene assigned.
- 1,2-Diacyl-sn-glycerol (dioctadecanoyl, n-C18:0) [periplasm] => 1,2-Diacyl-sn-glycerol (dioctadecanoyl, n-C18:0) [cytosol]. 1,2 diacylglycerol transport via flipping (periplasm to cytoplasm, n-C18:0), no gene assigned.
- 1,2-Diacyl-sn-glycerol (dioctadec-11-enoyl, n-C18:1) [periplasm] => 1,2-Diacyl-sn-glycerol (dioctadec-11-enoyl, n-C18:1) [cytosol]. 1,2 diacylglycerol transport via flipping (periplasm to cytoplasm, n-C18:1), no gene assigned.
- (S)-Propane-1,2-diol [periplasm] <=> (S)-Propane-1,2-diol [cytosol]. (S)-Propane-1,2-diol facilitated transport (periplasm), encoded by WP_015433169.1.
- ATP [cytosol] + H2O [cytosol] + 1,4-alpha-D-glucan [periplasm] => 1,4-alpha-D-glucan [cytosol] + ADP [cytosol] + H+ [cytosol] + Phosphate [cytosol]. 1,4-alpha-D-glucan transport via ABC system (periplasm), encoded by WP_015431943.1 and WP_015431945.1 and WP_025267294.1 and WP_025328997.1.
- 2-Acyl-sn-glycero-3-phosphoethanolamine (n-C16:0) [periplasm] => 2-Acyl-sn-glycero-3-phosphoethanolamine (n-C16:0) [cytosol]. 2-Acyl-sn-glycero-3-phosphoethanolamine (n-C16:0) transporter via facilitated diffusion (periplasm), no gene assigned.
- 2-Acyl-sn-glycero-3-phosphoethanolamine (n-C18:0) [periplasm] => 2-Acyl-sn-glycero-3-phosphoethanolamine (n-C18:0) [cytosol]. 2-Acyl-sn-glycero-3-phosphoethanolamine (n-C18:0) transporter via facilitated diffusion (periplasm), no gene assigned.
- 2-Acyl-sn-glycero-3-phosphoglycerol (n-C18:0) [periplasm] => 2-Acyl-sn-glycero-3-phosphoglycerol (n-C18:0) [cytosol]. 2-Acyl-sn-glycero-3-phosphoglycerol (n-C18:0) transporter via facilitated diffusion (periplasm), no gene assigned.
- 2-Acyl-sn-glycero-3-phosphoglycerol (n-C18:1) [periplasm] => 2-Acyl-sn-glycero-3-phosphoglycerol (n-C18:1) [cytosol]. 2-Acyl-sn-glycero-3-phosphoglycerol (n-C18:1) transporter via facilitated diffusion (periplasm), no gene assigned.
- H+ [periplasm] + 3-Oxoadipate [periplasm] <=> H+ [cytosol] + 3-Oxoadipate [cytosol]. 3OXOADPt LPAREN pp RPAREN, no gene assigned.
- H+ [periplasm] + 4-Hydroxyphenylacetate [periplasm] => H+ [cytosol] + 4-Hydroxyphenylacetate [cytosol]. 4 hydroxyphenylacetate transport in via proton symport periplasm, encoded by WP_015431961.1.
- Acetoacetate [periplasm] + H+ [periplasm] <=> Acetoacetate [cytosol] + H+ [cytosol]. Acetoacetate transport via proton symport  (periplasm), encoded by WP_015432281.1.
- Phosphoenolpyruvate [cytosol] + N-Acetyl-D-glucosamine [periplasm] => N-Acetyl-D-glucosamine 6-phosphate [cytosol] + Pyruvate [cytosol]. N-Acetyl-D-glucosamine transport via PEP:Pyr PTS  (periplasm), encoded by WP_015433360.1 and WP_015433361.1 and WP_015433650.1.
- Adenine [periplasm] + H+ [periplasm] <=> Adenine [cytosol] + H+ [cytosol]. Adenine transport via proton symport (reversible) (periplasm), encoded by WP_025266766.1.
- ATP [cytosol] + H2O [cytosol] + D-Alanyl-D-alanine [periplasm] => ADP [cytosol] + D-Alanyl-D-alanine [cytosol] + H+ [cytosol] + Phosphate [cytosol]. D-alanyl-D-alanine (DalaDala) transport via ABC system (periplasm), encoded by (WP_015432048.1 and WP_015432050.1 and WP_015432052.1 and WP_015432053.1 and WP_025267244.1) or (WP_015432048.1 and WP_015432050.1 and WP_015432053.1 and WP_015432597.1 and WP_025267244.1).
- Phosphoenolpyruvate [cytosol] + L-Ascorbate [periplasm] => L-ascorbate-6-phosphate [cytosol] + Pyruvate [cytosol]. L-ascorbate transport via PEP:Pyr PTS (periplasm), no gene assigned.
- L-Asparagine [periplasm] + H+ [periplasm] <=> L-Asparagine [cytosol] + H+ [cytosol]. L-asparagine reversible transport via proton symport (periplasm), no gene assigned.
- L-Aspartate [periplasm] + 3 H+ [periplasm] => L-Aspartate [cytosol] + 3 H+ [cytosol]. L-asparate transport via proton symport (3 H) (periplasm), encoded by WP_015431589.1 or WP_015431662.1 or WP_015431874.1.
- Butyrate (n-C4:0) [periplasm] + H+ [periplasm] <=> Butyrate (n-C4:0) [cytosol] + H+ [cytosol]. Butyrate transport via proton symport, reversible (periplasm), encoded by WP_015432281.1.
- ATP [cytosol] + H2O [cytosol] + Cys-Gly [periplasm] => ADP [cytosol] + Cys-Gly [cytosol] + H+ [cytosol] + Phosphate [cytosol]. L-Cysteinylglycine (Cys-Gly) transport via ABC system (periplasm), encoded by (WP_015432048.1 and WP_015432050.1 and WP_015432052.1 and WP_015432053.1 and WP_025267244.1) or (WP_015432048.1 and WP_015432050.1 and WP_015432053.1 and WP_015432597.1 and WP_025267244.1).
- Phosphoenolpyruvate [cytosol] + N,N'-diacetylchitobiose [periplasm] => Diacetylchitobiose-6-phosphate [cytosol] + Pyruvate [cytosol]. Chitobiose transport via PEP:Pyr PTS (periplasm), encoded by WP_015433361.1.
- CO2 [periplasm] <=> CO2 [cytosol]. CO2 transporter via diffusion (periplasm), spontaneous (no gene).
- ATP [cytosol] + L-Cysteine [cytosol] + H2O [cytosol] => ADP [cytosol] + H+ [cytosol] + Phosphate [cytosol] + L-Cysteine [periplasm]. L-cysteine export via ABC system (cytoplasm to periplasm) (EC 3.6.3.21), encoded by WP_015432462.1 and WP_015432463.1.
- Cytidine [periplasm] + H+ [periplasm] <=> Cytidine [cytosol] + H+ [cytosol]. Cytidine transport in via proton symport (periplasm), no gene assigned.
- D-Alanine [periplasm] + H+ [periplasm] => D-Alanine [cytosol] + H+ [cytosol]. D-alanine transport in via proton symport (periplasm), no gene assigned.
- Deoxyinosine [periplasm] + H+ [periplasm] => Deoxyinosine [cytosol] + H+ [cytosol]. Deoxyinosine transport in via proton symport (periplasm), no gene assigned.
- GTP [cytosol] + H2O [cytosol] + Fe2+ [periplasm] => Fe2+ [cytosol] + GDP [cytosol] + H+ [cytosol] + Phosphate [cytosol]. Iron (II) transport via ABC system (GTP) (periplasm), encoded by WP_015432161.1.
- GTP [cytosol] + H2O [cytosol] + Fe3+ [periplasm] => Fe3+ [cytosol] + GDP [cytosol] + H+ [cytosol] + Phosphate [cytosol]. Iron (III) transport via ABC system (GTP) (periplasm), encoded by WP_015432161.1.
- Fumarate [periplasm] + 3 H+ [periplasm] => Fumarate [cytosol] + 3 H+ [cytosol]. Fumarate transport via proton symport (3 H) (periplasm), encoded by WP_015431589.1 or WP_015431662.1 or WP_015431874.1.
- Succinate [cytosol] + Fumarate [periplasm] <=> Fumarate [cytosol] + Succinate [periplasm]. Succinate:fumarate antiporter (periplasm), encoded by WP_015431589.1 or WP_015431662.1 or WP_015431874.1.
- 3 H+ [periplasm] + Succinate [periplasm] => 3 H+ [cytosol] + Succinate [cytosol]. Succintate transport via proton symport (3 H) (periplasm), encoded by WP_015431589.1 or WP_015431662.1 or WP_015431874.1.
- ATP [cytosol] + H2O [cytosol] + Glycerophosphoserine [periplasm] => ADP [cytosol] + Glycerophosphoserine [cytosol] + H+ [cytosol] + Phosphate [cytosol]. Sn-glycerol-3-phosphoserine transport via ABC system (periplasm), no gene assigned.
- D-Gluconate [periplasm] + H+ [periplasm] <=> D-Gluconate [cytosol] + H+ [cytosol]. D-gluconate transport via proton symport, reversible (periplasm), encoded by WP_025267463.1.
- Phosphoenolpyruvate [cytosol] + D-Glucose [periplasm] => D-Glucose 6-phosphate [cytosol] + Pyruvate [cytosol]. D-glucose transport via PEP:Pyr PTS (periplasm), encoded by (WP_015433360.1 and WP_015433362.1) or (WP_015433360.1 and WP_015433383.1 and WP_015433384.1 and WP_025328913.1) or (WP_015433360.1 and WP_015433361.1 and WP_015433383.1 and WP_015433384.1 and WP_025328913.1).
- L-Glutamate [periplasm] + H+ [periplasm] <=> L-Glutamate [cytosol] + H+ [cytosol]. L-glutamate transport via proton symport, reversible (periplasm), no gene assigned.
- D-Glyceraldehyde [periplasm] <=> D-Glyceraldehyde [cytosol]. Glyceraldehyde facilitated diffusion (periplasm), encoded by WP_015433169.1.
- Phosphate [cytosol] + Glycerol 3-phosphate [periplasm] => Glycerol 3-phosphate [cytosol] + Phosphate [periplasm]. Glycerol-3-phosphate : phosphate antiporter (periplasm), encoded by WP_015433116.1.
- Glycolate [periplasm] + H+ [periplasm] <=> Glycolate [cytosol] + H+ [cytosol]. Glycolate transport via proton symport, reversible (periplasm), encoded by WP_015432720.1.
- Glycerol [cytosol] <=> Glycerol [periplasm]. Glycerol transport via channel (periplasm), encoded by WP_015433169.1 (can also be spontaneous).
- H2O [periplasm] <=> H2O [cytosol]. H2O transport via diffusion (periplasm), encoded by WP_015433306.1 (can also be spontaneous).
- H+ [periplasm] + Hexanoate (n-C6:0) [periplasm] <=> H+ [cytosol] + Hexanoate (n-C6:0) [cytosol]. Hexanoate transport via proton symport, reversible (periplasm), encoded by WP_015432281.1.
- ATP [cytosol] + H2O [cytosol] + KDO(2)-lipid IV(A) [cytosol] => ADP [cytosol] + H+ [cytosol] + Phosphate [cytosol] + KDO(2)-lipid IV(A) [periplasm]. KDO(2)-lipid IV A transport via ABC system (periplasm), encoded by WP_015433039.1 or WP_025266937.1.
- L-alanine-L-glutamate [periplasm] + H+ [periplasm] => L-alanine-L-glutamate [cytosol] + H+ [cytosol]. L-alanyl-L-glutamate transport in via proton symport (periplasm), no gene assigned.
- 3 H+ [periplasm] + L-Malate [periplasm] => 3 H+ [cytosol] + L-Malate [cytosol]. Malate transport via proton symport (3 H) (periplasm), encoded by WP_015431589.1 or WP_015431662.1 or WP_015431874.1.
- ATP [cytosol] + H2O [cytosol] + Maltose [periplasm] => ADP [cytosol] + H+ [cytosol] + Maltose [cytosol] + Phosphate [cytosol]. Maltose transport via ABC system (periplasm) (EC 3.6.3.19), encoded by WP_015431943.1 and WP_015431945.1 and WP_025267294.1 and WP_025328997.1.
- ATP [cytosol] + H2O [cytosol] + Maltohexaose [periplasm] => ADP [cytosol] + H+ [cytosol] + Maltohexaose [cytosol] + Phosphate [cytosol]. Maltohexaose transport via ABC system (periplasm), encoded by WP_015431943.1 and WP_015431945.1 and WP_025267294.1 and WP_025328997.1.
- ATP [cytosol] + H2O [cytosol] + Maltopentaose [periplasm] => ADP [cytosol] + H+ [cytosol] + Maltopentaose [cytosol] + Phosphate [cytosol]. Maltopentaose transport via ABC system (periplasm), encoded by WP_015431943.1 and WP_015431945.1 and WP_025267294.1 and WP_025328997.1.
- ATP [cytosol] + H2O [cytosol] + Maltotriose [periplasm] => ADP [cytosol] + H+ [cytosol] + Maltotriose [cytosol] + Phosphate [cytosol]. Maltotriose transport via ABC system (periplasm) (EC 3.6.3), encoded by WP_015431943.1 and WP_015431945.1 and WP_025267294.1 and WP_025328997.1.
- ATP [cytosol] + H2O [cytosol] + Maltotetraose [periplasm] => ADP [cytosol] + H+ [cytosol] + Maltotetraose [cytosol] + Phosphate [cytosol]. Maltotetraose transport via ABC system (periplasm) (EC 3.6.3), encoded by WP_015431943.1 and WP_015431945.1 and WP_025267294.1 and WP_025328997.1.
- Melibiose [cytosol] + H+ [periplasm] => H+ [cytosol] + Melibiose [periplasm]. Melibiose transport in via antiport (periplasm), no gene assigned.
- NMN [periplasm] => NMN [cytosol]. NMN permease (periplasm), encoded by WP_015432173.1.
- ATP [cytosol] + H2O [cytosol] + 1,2-didodecanoyl-sn-glycerol 3-phosphate [cytosol] => ADP [cytosol] + H+ [cytosol] + Phosphate [cytosol] + 1,2-didodecanoyl-sn-glycerol 3-phosphate [periplasm]. Phosphatidate transport via ABC system (n-C12:0, periplasm), encoded by WP_015433039.1 or WP_025266937.1.
- ATP [cytosol] + H2O [cytosol] + 1,2-ditetradecanoyl-sn-glycerol 3-phosphate [cytosol] => ADP [cytosol] + H+ [cytosol] + Phosphate [cytosol] + 1,2-ditetradecanoyl-sn-glycerol 3-phosphate [periplasm]. Phosphatidate transport via ABC system (n-C14:0, periplasm), encoded by WP_015433039.1 or WP_025266937.1.
- ATP [cytosol] + H2O [cytosol] + 1,2-ditetradec-7-enoyl-sn-glycerol 3-phosphate [cytosol] => ADP [cytosol] + H+ [cytosol] + Phosphate [cytosol] + 1,2-ditetradec-7-enoyl-sn-glycerol 3-phosphate [periplasm]. Phosphatidate transport via ABC system (n-C14:1, periplasm), encoded by WP_015433039.1 or WP_025266937.1.
- ATP [cytosol] + H2O [cytosol] + 1,2-dihexadecanoyl-sn-glycerol 3-phosphate [cytosol] => ADP [cytosol] + H+ [cytosol] + Phosphate [cytosol] + 1,2-dihexadecanoyl-sn-glycerol 3-phosphate [periplasm]. Phosphatidate transport via ABC system (n-C16:0, periplasm), encoded by WP_015433039.1 or WP_025266937.1.
- ATP [cytosol] + H2O [cytosol] + 1,2-dihexadec-9-enoyl-sn-glycerol 3-phosphate [cytosol] => ADP [cytosol] + H+ [cytosol] + Phosphate [cytosol] + 1,2-dihexadec-9-enoyl-sn-glycerol 3-phosphate [periplasm]. Phosphatidate transport via ABC system (n-C16:1, periplasm), encoded by WP_015433039.1 or WP_025266937.1.
- ATP [cytosol] + H2O [cytosol] + 1,2-dioctadecanoyl-sn-glycerol 3-phosphate [cytosol] => ADP [cytosol] + H+ [cytosol] + Phosphate [cytosol] + 1,2-dioctadecanoyl-sn-glycerol 3-phosphate [periplasm]. Phosphatidate transport via ABC system (n-C18:0, periplasm), encoded by WP_015433039.1 or WP_025266937.1.
- ATP [cytosol] + H2O [cytosol] + 1,2-dioctadec-11-enoyl-sn-glycerol 3-phosphate [cytosol] => ADP [cytosol] + H+ [cytosol] + Phosphate [cytosol] + 1,2-dioctadec-11-enoyl-sn-glycerol 3-phosphate [periplasm]. Phosphatidate transport via ABC system (n-C18:1, periplasm), encoded by WP_015433039.1 or WP_025266937.1.
- ATP [cytosol] + H2O [cytosol] + Phosphatidylethanolamine (didodecanoyl, n-C12:0) [cytosol] => ADP [cytosol] + H+ [cytosol] + Phosphate [cytosol] + Phosphatidylethanolamine (didodecanoyl, n-C12:0) [periplasm]. Phosphatidylethanolamine transport via ABC system (n-C12:0, periplasm), encoded by WP_015433039.1 or WP_025266937.1.
- ATP [cytosol] + H2O [cytosol] + Phosphatidylethanolamine (ditetradecanoyl, n-C14:0) [cytosol] => ADP [cytosol] + H+ [cytosol] + Phosphate [cytosol] + Phosphatidylethanolamine (ditetradecanoyl, n-C14:0) [periplasm]. Phosphatidylethanolamine transport via ABC system (n-C14:0, periplasm), encoded by WP_015433039.1 or WP_025266937.1.
- ATP [cytosol] + H2O [cytosol] + Phosphatidylethanolamine (ditetradec-7-enoyl, n-C14:1) [cytosol] => ADP [cytosol] + H+ [cytosol] + Phosphate [cytosol] + Phosphatidylethanolamine (ditetradec-7-enoyl, n-C14:1) [periplasm]. Phosphatidylethanolamine transport via ABC system (n-C14:1, periplasm), encoded by WP_015433039.1 or WP_025266937.1.
- ATP [cytosol] + H2O [cytosol] + Phosphatidylethanolamine (dihexadecanoyl, n-C16:0) [cytosol] => ADP [cytosol] + H+ [cytosol] + Phosphate [cytosol] + Phosphatidylethanolamine (dihexadecanoyl, n-C16:0) [periplasm]. Phosphatidylethanolamine transport via ABC system (n-C16:0, periplasm), encoded by WP_015433039.1 or WP_025266937.1.
- ATP [cytosol] + H2O [cytosol] + Phosphatidylethanolamine (dihexadec-9enoyl, n-C16:1) [cytosol] => ADP [cytosol] + H+ [cytosol] + Phosphate [cytosol] + Phosphatidylethanolamine (dihexadec-9enoyl, n-C16:1) [periplasm]. Phosphatidylethanolamine transport via ABC system (n-C16:1, periplasm), encoded by WP_015433039.1 or WP_025266937.1.
- ATP [cytosol] + H2O [cytosol] + Phosphatidylethanolamine (dioctadecanoyl, n-C18:0) [cytosol] => ADP [cytosol] + H+ [cytosol] + Phosphate [cytosol] + Phosphatidylethanolamine (dioctadecanoyl, n-C18:0) [periplasm]. Phosphatidylethanolamine transport via ABC system (n-C18:0, periplasm), encoded by WP_015433039.1 or WP_025266937.1.
- ATP [cytosol] + H2O [cytosol] + Phosphatidylethanolamine (dioctadec-11-enoyl, n-C18:1) [cytosol] => ADP [cytosol] + H+ [cytosol] + Phosphate [cytosol] + Phosphatidylethanolamine (dioctadec-11-enoyl, n-C18:1) [periplasm]. Phosphatidylethanolamine transport via ABC system (n-C18:1, periplasm), encoded by WP_015433039.1 or WP_025266937.1.
- ATP [cytosol] + H2O [cytosol] + Phosphatidylglycerol (didodecanoyl, n-C12:0) [cytosol] => ADP [cytosol] + H+ [cytosol] + Phosphate [cytosol] + Phosphatidylglycerol (didodecanoyl, n-C12:0) [periplasm]. Phosphatidylglycerol transport via ABC system (n-C12:0, periplasm), encoded by WP_015433039.1 or WP_025266937.1.
- ATP [cytosol] + H2O [cytosol] + Phosphatidylglycerol (ditetradecanoyl, n-C14:0) [cytosol] => ADP [cytosol] + H+ [cytosol] + Phosphate [cytosol] + Phosphatidylglycerol (ditetradecanoyl, n-C14:0) [periplasm]. Phosphatidylglycerol transport via ABC system (n-C14:0, periplasm), encoded by WP_015433039.1 or WP_025266937.1.
- ATP [cytosol] + H2O [cytosol] + Phosphatidylglycerol (ditetradec-7-enoyl, n-C14:1) [cytosol] => ADP [cytosol] + H+ [cytosol] + Phosphate [cytosol] + Phosphatidylglycerol (ditetradec-7-enoyl, n-C14:1) [periplasm]. Phosphatidylglycerol transport via ABC system (n-C14:1, periplasm), encoded by WP_015433039.1 or WP_025266937.1.
- ATP [cytosol] + H2O [cytosol] + Phosphatidylglycerol (dihexadecanoyl, n-C16:0) [cytosol] => ADP [cytosol] + H+ [cytosol] + Phosphate [cytosol] + Phosphatidylglycerol (dihexadecanoyl, n-C16:0) [periplasm]. Phosphatidylglycerol transport via ABC system (n-C16:0, periplasm), encoded by WP_015433039.1 or WP_025266937.1.
- ATP [cytosol] + H2O [cytosol] + Phosphatidylglycerol (dihexadec-9-enoyl, n-C16:1) [cytosol] => ADP [cytosol] + H+ [cytosol] + Phosphate [cytosol] + Phosphatidylglycerol (dihexadec-9-enoyl, n-C16:1) [periplasm]. Phosphatidylglycerol transport via ABC system (n-C16:1, periplasm), encoded by WP_015433039.1 or WP_025266937.1.
- ATP [cytosol] + H2O [cytosol] + Phosphatidylglycerol (dioctadecanoyl, n-C18:0) [cytosol] => ADP [cytosol] + H+ [cytosol] + Phosphate [cytosol] + Phosphatidylglycerol (dioctadecanoyl, n-C18:0) [periplasm]. Phosphatidylglycerol transport via ABC system (n-C18:0, periplasm), encoded by WP_015433039.1 or WP_025266937.1.
- ATP [cytosol] + H2O [cytosol] + Phosphatidylglycerol (dioctadec-11-enoyl, n-C18:1) [cytosol] => ADP [cytosol] + H+ [cytosol] + Phosphate [cytosol] + Phosphatidylglycerol (dioctadec-11-enoyl, n-C18:1) [periplasm]. Phosphatidylglycerol transport via ABC system (n-C18:1, periplasm), encoded by WP_015433039.1 or WP_025266937.1.
- ATP [cytosol] + H2O [cytosol] + Phosphatidylglycerophosphate (didodecanoyl, n-C12:0) [cytosol] => ADP [cytosol] + H+ [cytosol] + Phosphate [cytosol] + Phosphatidylglycerophosphate (didodecanoyl, n-C12:0) [periplasm]. Phosphatidylglycerophosphate transport via ABC system (n-C12:0, periplasm), encoded by WP_015433039.1 or WP_025266937.1.
- ATP [cytosol] + H2O [cytosol] + Phosphatidylglycerophosphate (ditetradecanoyl, n-C14:0) [cytosol] => ADP [cytosol] + H+ [cytosol] + Phosphate [cytosol] + Phosphatidylglycerophosphate (ditetradecanoyl, n-C14:0) [periplasm]. Phosphatidylglycerophosphate transport via ABC system (n-C14:0, periplasm), encoded by WP_015433039.1 or WP_025266937.1.
- ATP [cytosol] + H2O [cytosol] + Phosphatidylglycerophosphate (ditetradec-7-enoyl, n-C14:1) [cytosol] => ADP [cytosol] + H+ [cytosol] + Phosphate [cytosol] + Phosphatidylglycerophosphate (ditetradec-7-enoyl, n-C14:1) [periplasm]. Phosphatidylglycerophosphate transport via ABC system (n-C14:1, periplasm), encoded by WP_015433039.1 or WP_025266937.1.
- ATP [cytosol] + H2O [cytosol] + Phosphatidylglycerophosphate (dihexadecanoyl, n-C16:0) [cytosol] => ADP [cytosol] + H+ [cytosol] + Phosphate [cytosol] + Phosphatidylglycerophosphate (dihexadecanoyl, n-C16:0) [periplasm]. Phosphatidylglycerophosphate transport via ABC system (n-C16:0, periplasm), encoded by WP_015433039.1 or WP_025266937.1.
- ATP [cytosol] + H2O [cytosol] + Phosphatidylglycerophosphate (dihexadec-9-enoyl, n-C16:1) [cytosol] => ADP [cytosol] + H+ [cytosol] + Phosphate [cytosol] + Phosphatidylglycerophosphate (dihexadec-9-enoyl, n-C16:1) [periplasm]. Phosphatidylglycerophosphate transport via ABC system (n-C16:1, periplasm), encoded by WP_015433039.1 or WP_025266937.1.
- ATP [cytosol] + H2O [cytosol] + Phosphatidylglycerophosphate (dioctadecanoyl, n-C18:0) [cytosol] => ADP [cytosol] + H+ [cytosol] + Phosphate [cytosol] + Phosphatidylglycerophosphate (dioctadecanoyl, n-C18:0) [periplasm]. Phosphatidylglycerophosphate transport via ABC system (n-C18:0, periplasm), encoded by WP_015433039.1 or WP_025266937.1.
- ATP [cytosol] + H2O [cytosol] + Phosphatidylglycerophosphate (dioctadec-11-enoyl, n-C18:1) [cytosol] => ADP [cytosol] + H+ [cytosol] + Phosphate [cytosol] + Phosphatidylglycerophosphate (dioctadec-11-enoyl, n-C18:1) [periplasm]. Phosphatidylglycerophosphate transport via ABC system (n-C18:1, periplasm), encoded by WP_015433039.1 or WP_025266937.1.
- ATP [cytosol] + H2O [cytosol] + Protoheme [cytosol] => ADP [cytosol] + H+ [cytosol] + Phosphate [cytosol] + Protoheme [periplasm]. Protoheme transport via ABC system (periplasm) (EC 3.6.3.41), encoded by (WP_015432175.1 and WP_015432177.1 and WP_025267186.1) or (WP_015432434.1 and WP_015432960.1 and WP_015432961.1).
- 3 Sodium [periplasm] + Phosphate [periplasm] => 3 Sodium [cytosol] + Phosphate [cytosol]. Phosphate transport in via three Na+ symporter (periplasm), no gene assigned.
- Sodium [periplasm] + (R)-Pantothenate [periplasm] => Sodium [cytosol] + (R)-Pantothenate [cytosol]. Pantothenate sodium symporter (periplasm), encoded by WP_015433320.1.
- Sodium [periplasm] + Propionate (n-C3:0) [periplasm] => Sodium [cytosol] + Propionate (n-C3:0) [cytosol]. Na+/Propionate symporter (periplasm), encoded by WP_015431498.1.
- H+ [periplasm] + Phenylpropanoate [periplasm] <=> H+ [cytosol] + Phenylpropanoate [cytosol]. 3-phenylpropionate transport via proton symport, reversible (periplasm), encoded by WP_015432627.1.
- ATP [cytosol] + H2O [cytosol] + L-Prolinylglycine [periplasm] => ADP [cytosol] + H+ [cytosol] + Phosphate [cytosol] + L-Prolinylglycine [cytosol]. L-Prolinylglycine (Pro-Gly) transport via ABC system (periplasm), encoded by (WP_015432048.1 and WP_015432050.1 and WP_015432052.1 and WP_015432053.1 and WP_025267244.1) or (WP_015432048.1 and WP_015432050.1 and WP_015432053.1 and WP_015432597.1 and WP_025267244.1).
- Sodium [periplasm] + L-Proline [periplasm] => Sodium [cytosol] + L-Proline [cytosol]. Na+/Proline-L symporter (periplasm), encoded by WP_015431498.1.
- ATP [cytosol] + H2O [cytosol] + Putrescine [periplasm] => ADP [cytosol] + H+ [cytosol] + Phosphate [cytosol] + Putrescine [cytosol]. Putrescine transport via ABC system (periplasm) (EC 3.6.3.31), encoded by WP_015431455.1 or (WP_015432141.1 and WP_025267112.1 and WP_025267200.1 and WP_025267201.1).
- Ornithine [cytosol] + Putrescine [periplasm] <=> Putrescine [cytosol] + Ornithine [periplasm]. Putrescine/ornithine antiporter (periplasm), no gene assigned.
- Ornithine [cytosol] + L-Arginine [periplasm] <=> L-Arginine [cytosol] + Ornithine [periplasm]. Arginine/ornithine antiporter (periplasm), encoded by WP_015432815.1.
- L-Arginine [cytosol] + H+ [periplasm] => H+ [cytosol] + L-Arginine [periplasm]. L-arginine transport out via proton antiport (cytoplasm to periplasm), encoded by WP_015432635.1.
- ATP [cytosol] + H2O [cytosol] + L-Arginine [periplasm] => ADP [cytosol] + L-Arginine [cytosol] + H+ [cytosol] + Phosphate [cytosol]. L-arginine transport via ABC system (periplasm) (EC 3.6.3.21), encoded by WP_015432987.1 and WP_015432988.1 and WP_015432989.1 and WP_015432990.1.
- Pyridoxamine [periplasm] => Pyridoxamine [cytosol]. Pyridoxamine import, no gene assigned.
- ATP [cytosol] + H2O [cytosol] + D-Ribose [periplasm] => ADP [cytosol] + H+ [cytosol] + Phosphate [cytosol] + D-Ribose [cytosol]. D-ribose transport via ABC system (periplasm) (EC 3.6.3.17), encoded by WP_015431501.1 and WP_015431502.1 and WP_015431504.1 and WP_025267497.1.
- H+ [periplasm] + L-Serine [periplasm] <=> H+ [cytosol] + L-Serine [cytosol]. L-serine reversible transport via proton symport (periplasm), encoded by WP_015432736.1.
- Sodium [periplasm] + L-Serine [periplasm] => Sodium [cytosol] + L-Serine [cytosol]. L-serine via sodium symport (periplasm), encoded by WP_015432665.1.
- D-tartrate [periplasm] <=> D-tartrate [cytosol]. D Tartrate facilitated transport periplasm, no gene assigned.
- 3 H+ [periplasm] + D-tartrate [periplasm] => 3 H+ [cytosol] + D-tartrate [cytosol]. D-tartrate transport via proton symport (3 H) (periplasm), encoded by WP_015431874.1.
- H+ [periplasm] + Thymidine [periplasm] <=> H+ [cytosol] + Thymidine [cytosol]. Thymidine transport in via proton symport (periplasm), no gene assigned.
- H+ [periplasm] + L-Tyrosine [periplasm] <=> H+ [cytosol] + L-Tyrosine [cytosol]. L-tyrosine reversible transport via proton symport (periplasm), encoded by WP_041777575.1.
- Urea [periplasm] <=> Urea [cytosol]. Urea transport via facilitate diffusion (periplasm), encoded by WP_015433169.1.
- H+ [periplasm] + Uridine [periplasm] <=> H+ [cytosol] + Uridine [cytosol]. Uridine transport in via proton symport (periplasm), no gene assigned.
- H+ [periplasm] + L-Xylulose [periplasm] => H+ [cytosol] + L-Xylulose [cytosol]. L-xylulose transport in via proton symport (periplasm), encoded by WP_015433635.1 and WP_015433636.1 and WP_025266655.1.
- H+ [periplasm] + D Arabinose [periplasm] => H+ [cytosol] + D Arabinose [cytosol]. D-arabinose transport via proton symport (periplasm), encoded by WP_015431823.1.
- H+ [periplasm] + D Arabinose [cytosol] => H+ [cytosol] + D Arabinose [periplasm]. D-arabinose transport via proton antiport (periplasm), encoded by WP_025266743.1.
- Formate [periplasm] + H+ [periplasm] => Formate [cytosol] + H+ [cytosol]. Formate transport via proton symport (uptake only, periplasm), encoded by WP_015432020.1.
- Formate [cytosol] => Formate [periplasm]. Formate transport via diffusion (cytoplasm to periplasm), encoded by WP_015432020.1.
- ATP [cytosol] + Reduced glutathione [cytosol] + H2O [cytosol] => ADP [cytosol] + H+ [cytosol] + Phosphate [cytosol] + Reduced glutathione [periplasm]. Glutathione export via ABC system (cytoplasm to periplasm), encoded by WP_015432462.1 and WP_015432463.1.
- ATP [cytosol] + H2O [cytosol] + Reduced glutathione [periplasm] => ADP [cytosol] + Reduced glutathione [cytosol] + H+ [cytosol] + Phosphate [cytosol]. Reduced glutathione via ABC system (periplasm), no gene assigned.
- H+ [cytosol] + Indole [cytosol] => H+ [periplasm] + Indole [periplasm]. Indole transport via proton symport, irreversible (periplasm), encoded by WP_015432570.1 or WP_015433029.1 or (WP_015432569.1 and WP_015432570.1).
- H+ [periplasm] + Indole [periplasm] <=> H+ [cytosol] + Indole [cytosol]. Indole transport via proton symport, reversible (periplasm), no gene assigned.
- ATP [cytosol] + H2O [cytosol] + Spermidine [periplasm] => ADP [cytosol] + H+ [cytosol] + Phosphate [cytosol] + Spermidine [cytosol]. Spermidine transport via ABC system (periplasm) (EC 3.6.3.31), encoded by WP_015432141.1 and WP_025267112.1 and WP_025267200.1 and WP_025267201.1.
- Spermidine [cytosol] + H+ [periplasm] => H+ [cytosol] + Spermidine [periplasm]. Spermidine transport out via proton antiport (periplasm), encoded by WP_006248866.1.
- L-Threonine [cytosol] + H+ [periplasm] => H+ [cytosol] + L-Threonine [periplasm]. L-threonine efflux transport via proton antiport (periplasm), encoded by WP_015431969.1.
- Sodium [periplasm] + L-Threonine [periplasm] => Sodium [cytosol] + L-Threonine [cytosol]. L-threonine  via sodium symport (periplasm), encoded by WP_015432665.1.

Subsystem: Transport, Inner Membrane